Glycine biosynthesis I

Organism: Corchorus capsularis
Source: Plant Reactome R-CCP-1119311; GO: glycine biosynthetic process (GO:0006545)

Inferred computationally, by protein orthology, from the curated rice pathway; names of forms and residue numbers follow that pathway's proteins.

Part of: Amino acid biosynthesis

Steps:

Reaction 1: Glycine hydroxymethyltransferase
Inputs: L-Ser + THF
Outputs: 5,10-methylene-THF + Gly + H2O
Takes place in: cytosol
Catalysed by: SHMT [mitochondrial matrix], glycine hydroxymethyltransferase activity (EC 2.1.2.1)
Where:
  L-Ser = L-serine zwitterion
  THF = (6S)-5,6,7,8-tetrahydrofolate(2-)
  5,10-methylene-THF = (6R)-5,10-methylenetetrahydrofolic acid
  Gly = glycine zwitterion
  SHMT = any of Homologues of SHMT, CCACVL1_26627
  Homologues of SHMT = any of CCACVL1_16883, CCACVL1_05274
Leads on, in another pathway, to: folylpolyglutamate synthetase (in Folate polyglutamylation I); Formate--tetrahydrofolate ligase (in Folate polyglutamylation I); a 5,10-methylene-tetrahydrofolate+L-glutamate+ATP->a 5,10-methylene-tetrahydrofolate+phosphate+ADP (in Folate polyglutamylation I)

Members (3): CCACVL1_05274, CCACVL1_16883, CCACVL1_26627